FMN biosynthesis in Thalassovita mangrovi

Class: Cofactor biosynthesis. Proteins placed by automatic annotation (unreviewed entries).

Sub-pathway: FMN from riboflavin (ATP route)
Step 1 of 1: riboflavin kinase (EC 2.7.1.26); FAD synthase (EC 2.7.7.2). Genes: GR167_06615 (A0A6L8LPA6)
  riboflavin + ATP = FMN + ADP + H(+) [RHEA:14357]
  FMN + ATP + H(+) = FAD + diphosphate [RHEA:17237]
